RNA processing > RNA modification > mRNA polyadenylation > Cleavage Stimulatory Factor (CstF) complex
Cucumis sativus, MapMan bin assignment (MapMan store resource 536)

Identifier: 16.2.2.3
Parent bin: RNA processing > RNA modification > mRNA polyadenylation
Child terms with annotated genes: RNA processing > RNA modification > mRNA polyadenylation > Cleavage Stimulatory Factor (CstF) complex > component CstF77/Rna14 (1); RNA processing > RNA modification > mRNA polyadenylation > Cleavage Stimulatory Factor (CstF) complex > component CstF64/Rna15 (1); RNA processing > RNA modification > mRNA polyadenylation > Cleavage Stimulatory Factor (CstF) complex > component CstF50 (1); RNA processing > RNA modification > mRNA polyadenylation > Cleavage Stimulatory Factor (CstF) complex > component ESP1 (1)

RNA processing > RNA modification > mRNA polyadenylation > Cleavage Stimulatory Factor (CstF) complex > component CstF77/Rna14 (1):
- csav3_4g031660

RNA processing > RNA modification > mRNA polyadenylation > Cleavage Stimulatory Factor (CstF) complex > component CstF64/Rna15 (1):
csav3_6g004790

RNA processing > RNA modification > mRNA polyadenylation > Cleavage Stimulatory Factor (CstF) complex > component CstF50 (1):
- csav3_1g006160

RNA processing > RNA modification > mRNA polyadenylation > Cleavage Stimulatory Factor (CstF) complex > component ESP1 (1):
- csav3_1g006630
